Organism: Persicitalea jodogahamensis. Proteins placed by automatic annotation (unreviewed entries).

Sub-pathway: pyridoxine 5'-phosphate from D-erythrose 4-phosphate
Step 5 of 5: pyridoxine 5'-phosphate synthase (EC 2.6.99.2). Genes: pdxJ (GCM10007390_25960, A0A8J3GAL3)
  3-amino-2-oxopropyl phosphate + 1-deoxy-D-xylulose 5-phosphate = pyridoxine 5'-phosphate + phosphate + 2 H2O + H(+) [RHEA:15265]

Pathway: pyridoxine 5'-phosphate biosynthesis (cofactor biosynthesis) in Persicitalea jodogahamensis.
